L-methionine biosynthesis via de novo pathway in Musa acuminata subsp. malaccensis

Class: Amino-acid biosynthesis. Proteins placed by automatic annotation (unreviewed entries).

Sub-pathway: L-homoserine from L-aspartate
Step 1 of 3: aspartate kinase (EC 2.7.2.4). Genes: Ma08_g00550 (A0A804K1D9), Ma08_g08840 (A0A804K4G6), Ma10_g07110 (A0A804KTH9)
  L-aspartate + ATP = 4-phospho-L-aspartate + ADP [RHEA:23776]
Step 1 of 3: aspartate kinase (EC 2.7.2.4); homoserine dehydrogenase (EC 1.1.1.3). Genes: Ma04_g34720 (A0A804IX89), Ma05_g01700 (A0A804IZS1)
  L-aspartate + ATP = 4-phospho-L-aspartate + ADP [RHEA:23776]
  L-homoserine + NAD(+) = L-aspartate 4-semialdehyde + NADH + H(+) [RHEA:15757]
  L-homoserine + NADP(+) = L-aspartate 4-semialdehyde + NADPH + H(+) [RHEA:15761]
Step 2 of 3: aspartate-semialdehyde dehydrogenase (EC 1.2.1.11). Genes: Ma10_g18120 (A0A804KXI9)
  L-aspartate 4-semialdehyde + phosphate + NADP(+) = 4-phospho-L-aspartate + NADPH + H(+) [RHEA:24284]
Step 3 of 3: homoserine dehydrogenase (EC 1.1.1.3). Genes: Ma08_g09080 (A0A804K4J5)
  L-homoserine + NADP(+) = L-aspartate 4-semialdehyde + NADPH + H(+) [RHEA:15761]

Sub-pathway: L-methionine from L-homocysteine (MetE route)
Step 1 of 1: 5-methyltetrahydropteroyltriglutamate--homocysteine S-methyltransferase (EC 2.1.1.14). Genes: Ma04_g28070 (A0A804IUS2), Ma04_g29240 (A0A804IV83), Ma05_g02670 (A0A804J041), Ma07_g01550 (A0A804JR12)
  5-methyltetrahydropteroyltri-L-glutamate + L-homocysteine = tetrahydropteroyltri-L-glutamate + L-methionine [RHEA:21196]
